# Protein homeostasis > autophagy > initiation complex > kinase component ATG1

Organism: Manihot esculenta
Source: MapMan bin assignment (MapMan store resource 540)

Genes assigned to this bin (3):
- LOC110615851 (serine/threonine-protein kinase ATG1a)
- LOC110623046 (serine/threonine-protein kinase ATG1c)
- LOC110630497 (serine/threonine-protein kinase ATG1t)

Identifier: 19.3.1.1
Parent bin: Protein homeostasis > autophagy > initiation complex
